Organism: Aquabacterium commune. Proteins placed by automatic annotation (unreviewed entries).

Other members. Genes: EV672_102457 (A0A4R6RKA7)

Pathway: 3-chlorocatechol degradation (aromatic compound metabolism) in Aquabacterium commune.
